# Folate biosynthesis - Vibrio chagasii YSX05
KEGG pathway vcg00790
Organism: Vibrio chagasii YSX05
The steps and any description are KEGG's general ones. This genome's genes are matched to them by orthology.
Only part of this genome's gene assignments is listed here.
Class: Metabolism > Metabolism of cofactors and vitamins

Tetrahydrofolate biosynthesis, mediated by ribA and trpF, GTP => THF (module M00840, partly present)
Step 1: GTP => 2,5-Diamino-6-(5-phospho-D-ribosylamino)pyrimidin-4(3H)-one. GTP + 4 H2O <=> Formate + 2,5-Diamino-6-(5-phospho-D-ribosylamino)pyrimidin-4(3H)-one + 2 Orthophosphate (R00425, EC 3.5.4.25). Catalysed by 3,4-dihydroxy 2-butanone 4-phosphate synthase / GTP cyclohydrolase II: ribB (L0991_01200).
Step 2: 2,5-Diamino-6-(5-phospho-D-ribosylamino)pyrimidin-4(3H)-one => Dihydroneopterin phosphate. Reaction R11072.
Step 3: Dihydroneopterin phosphate => 7,8-Dihydroneopterin. Reaction R04621.
Step 4: 7,8-Dihydroneopterin => 6-(Hydroxymethyl)-7,8-dihydropterin. 7,8-Dihydroneopterin <=> Glycolaldehyde + 6-(Hydroxymethyl)-7,8-dihydropterin (R03504, EC 4.1.2.25). Catalysed by 7,8-dihydroneopterin aldolase/epimerase/oxygenase: folB (L0991_11385).
Step 5: 6-(Hydroxymethyl)-7,8-dihydropterin => 6-Hydroxymethyl-7,8-dihydropterin diphosphate. ATP + 6-(Hydroxymethyl)-7,8-dihydropterin <=> AMP + 6-Hydroxymethyl-7,8-dihydropterin diphosphate (R03503, EC 2.7.6.3). Catalysed by 2-amino-4-hydroxy-6-hydroxymethyldihydropteridine diphosphokinase: folK (L0991_00530).
Step 6: From the product of step 4: 6-(Hydroxymethyl)-7,8-dihydropterin => Dihydropteroate. 6-(Hydroxymethyl)-7,8-dihydropterin + 4-Aminobenzoate <=> Dihydropteroate + H2O (R03066, EC 2.5.1.15). Catalysed by dihydropteroate synthase: folP (L0991_00735).
Step 7: From the product of step 5: 6-Hydroxymethyl-7,8-dihydropterin diphosphate => Dihydropteroate. 6-Hydroxymethyl-7,8-dihydropterin diphosphate + 4-Aminobenzoate <=> Diphosphate + Dihydropteroate (R03067, EC 2.5.1.15). Catalysed by dihydropteroate synthase: folP.
Step 8: Dihydropteroate => Dihydrofolate. Reaction R02237.
Step 9: Dihydrofolate <=> Tetrahydrofolate. Tetrahydrofolate + NAD+ <=> Dihydrofolate + NADH + H+ (R00936, EC 1.5.1.3). Catalysed by dihydrofolate reductase: folA (L0991_11570). Alternatively: Tetrahydrofolate + NADP+ <=> Dihydrofolate + NADPH + H+ (R00939, EC 1.5.1.3). Catalysed by dihydrofolate reductase: folA.

Molybdenum cofactor biosynthesis, GTP => molybdenum cofactor (module M00880, partly present)
Step 1: GTP => (8S)-3',8-Cyclo-7,8-dihydroguanosine 5'-triphosphate. GTP + S-Adenosyl-L-methionine + Reduced acceptor <=> (8S)-3',8-Cyclo-7,8-dihydroguanosine 5'-triphosphate + 5'-Deoxyadenosine + L-Methionine + Acceptor (R09394, EC 4.1.99.22). Catalysed by GTP 3',8-cyclase: moaA (L0991_02600).
Step 2: (8S)-3',8-Cyclo-7,8-dihydroguanosine 5'-triphosphate => Precursor Z. (8S)-3',8-Cyclo-7,8-dihydroguanosine 5'-triphosphate + H2O <=> Precursor Z + Diphosphate (R11372, EC 4.6.1.17). Catalysed by cyclic pyranopterin monophosphate synthase: moaC (L0991_02610).
Step 3: Precursor Z => Molybdopterin. Precursor Z + 2 Thiocarboxy-[sulfur-carrier protein] <=> Molybdopterin + 2 Sulfur-carrier protein (R09395, EC 2.8.1.12). Catalysed by molybdopterin synthase catalytic subunit: moaE (L0991_02620).
Step 4: Molybdopterin => Adenylated molybdopterin. ATP + Molybdopterin <=> Diphosphate + Adenylated molybdopterin (R09726, EC 2.7.7.75). Catalysed by molybdopterin adenylyltransferase: moaB (L0991_02605).
Step 5: Adenylated molybdopterin => Molybdoenzyme molybdenum cofactor. Reaction R09735.

Further reactions
* 7-Carboxy-7-carbaguanine => 7-Cyano-7-carbaguanine. 2 ATP + Ammonia + 7-Carboxy-7-carbaguanine <=> 2 AMP + 2 Diphosphate + 7-Cyano-7-carbaguanine (R09978, EC 6.3.4.20). Catalysed by 7-cyano-7-deazaguanine synthase: queC (L0991_04955).
* 7-Cyano-7-carbaguanine => 7-Aminomethyl-7-carbaguanine. 7-Aminomethyl-7-carbaguanine + 2 NADP+ <=> 7-Cyano-7-carbaguanine + 2 NADPH + 2 H+ (R07605, EC 1.7.1.13). Catalysed by 7-cyano-7-deazaguanine reductase: queF (L0991_01305).
* 7,8-Dihydroneopterin => 7,8-Dihydroxanthopterin. 7,8-Dihydroneopterin + Oxygen <=> 7,8-Dihydroxanthopterin + Formate + Glycolaldehyde (R11037, EC 1.13.11.81). Catalysed by 7,8-dihydroneopterin aldolase/epimerase/oxygenase: folB.
* 7,8-Dihydroneopterin <=> 7,8-Dihydromonapterin (R11073, EC 5.1.99.8). Catalysed by 7,8-dihydroneopterin aldolase/epimerase/oxygenase: folB.
* Dihydrofolate <=> Folate. Dihydrofolate + NAD+ <=> Folate + NADH + H+ (R02235, EC 1.5.1.3). Catalysed by dihydrofolate reductase: folA.
* Folate => Tetrahydrofolate. Tetrahydrofolate + 2 NAD+ <=> Folate + 2 NADH + 2 H+ (R00937, EC 1.5.1.3). Catalysed by dihydrofolate reductase: folA.
* Folate => Tetrahydrofolate. Tetrahydrofolate + 2 NADP+ <=> Folate + 2 NADPH + 2 H+ (R00940, EC 1.5.1.3). Catalysed by dihydrofolate reductase: folA.
* Dihydrofolate <=> Folate. Dihydrofolate + NADP+ <=> Folate + NADPH + H+ (R02236, EC 1.5.1.3). Catalysed by dihydrofolate reductase: folA.
* 7,8-Dihydrobiopterin => Tetrahydrobiopterin. Tetrahydrobiopterin + NADP+ <=> 7,8-Dihydrobiopterin + NADPH + H+ (R11765, EC 1.5.1.3). Catalysed by dihydrofolate reductase: folA.
* Chorismate => 4-Amino-4-deoxychorismate. Chorismate + L-Glutamine <=> 4-Amino-4-deoxychorismate + L-Glutamate (R01716, EC 2.6.1.85). Catalysed by para-aminobenzoate synthetase component I: pabB (L0991_07310).
